A/V-type ATP synthase in Sulfodiicoccus acidiphilus HS-1

Genome GCF_003967175.1 (Crenarchaeota); 6 of 8 orthologous groups present.

- NtpA, Archaeal/vacuolar-type H+-ATPase catalytic subunit A/Vma1 (COG1155; EC 7.1.2.2): HS1genome_RS00875 (WP_126449105.1, 591 aa)
  ATP + H2O + 4 H(+)(in) = ADP + phosphate + 5 H(+)(out)
- NtpI, Archaeal/vacuolar-type H+-ATPase subunit I/STV1 (COG1269; EC 7.1.2.2): HS1genome_RS00860 (WP_126449102.1, 710 aa)
  ATP + H2O + 4 H(+)(in) = ADP + phosphate + 5 H(+)(out)
- NtpE, Archaeal/vacuolar-type H+-ATPase subunit E/Vma4 (COG1390; EC 7.1.2.2): HS1genome_RS00870 (WP_126449104.1, 190 aa)
  ATP + H2O + 4 H(+)(in) = ADP + phosphate + 5 H(+)(out)
- NtpD, Archaeal/vacuolar-type H+-ATPase subunit D/Vma8 (COG1394; EC 7.1.2.2): HS1genome_RS00885 (WP_126449106.1, 209 aa)
  ATP + H2O + 4 H(+)(in) = ADP + phosphate + 5 H(+)(out)
- NtpF, Archaeal/vacuolar-type H+-ATPase subunit F/Vma7 (COG1436; EC 7.1.2.2): HS1genome_RS00865 (WP_126449103.1, 100 aa)
  ATP + H2O + 4 H(+)(in) = ADP + phosphate + 5 H(+)(out)
- NtpC, Archaeal/vacuolar-type H+-ATPase subunit C/Vma6 (COG1527; EC 7.1.2.2): HS1genome_RS11830 (WP_126451226.1, 328 aa)
  ATP + H2O + 4 H(+)(in) = ADP + phosphate + 5 H(+)(out)
Not found in this genome: NtpB (COG1156), NtpH (COG2811)
